EMBL GEMs Saccharibacillus kuerlensis DSM 22868: Nucleotide Salvage Pathway
Organism: Saccharibacillus kuerlensis DSM 22868
98 reactions and 56 genes.
The model file names no subsystems; reactions are grouped by the subsystem or pathway that their identifiers have in BiGG, VMH, KEGG or MetaCyc, so a group may be only a fragment of its pathway.

reaction | equation | compartment | EC | gene rule | PMID
2',3'-cyclic-nucleotide phosphodiesterase (UMP) (periplasm) | 2',3'-Cyclic UMP + H2O -> 3'-UMP + H+ | periplasm | 3.1.4.16 | WP_040924845.1 | -
3'-nucleotidase (UMP) (periplasm) | 3'-UMP + H2O -> Phosphate + Uridine | periplasm | 3.1.3.6 | WP_040924845.1 | -
2',3'-cyclic-nucleotide phosphodiesterase (CMP) (periplasm) | 2',3'-Cyclic CMP + H2O -> 3'-cmp + H+ | periplasm | 3.1.4.16 | WP_040924845.1 | -
3'-nucleotidase (CMP) (periplasm) | 3'-cmp + H2O -> Cytidine + Phosphate | periplasm | 3.1.3.6 | WP_040924845.1 | -
2',3'-cyclic-nucleotide phosphodiesterase (AMP) (periplasm) | 2',3'-Cyclic AMP + H2O -> 3'-AMP + H+ | periplasm | 3.1.4.16 | WP_040924845.1 | -
3'-nucleotidase (AMP) (periplasm) | 3'-AMP + H2O -> Adenosine + Phosphate | periplasm | 3.1.3.6 | WP_040924845.1 | -
2',3'-cyclic-nucleotide phosphodiesterase (GMP) (periplasm) | 2',3'-Cyclic GMP + H2O -> 3'-GMP + H+ | periplasm | 3.1.4.16 | WP_040924845.1 | -
3'-nucleotidase (GMP) (periplasm) | 3'-GMP + H2O -> Guanosine + Phosphate | periplasm | 3.1.3.6 | WP_040924845.1 | -
Adenylate kinase | AMP + ATP <-> 2 ADP | cytosol | 2.7.4.3 | WP_018978348.1 | -
ATP amine hydrolysis (spontaneous) | ATP + H+ + H2O -> ITP + Ammonium | cytosol | 3.5.4.18 | none (spontaneous) | -
Nucleoside-triphosphatase (ITP) | H2O + ITP -> H+ + IDP + Phosphate | cytosol | 3.6.1.5 | WP_018975552.1 | -
Nucleoside triphosphate pyrophosphorylase (itp) | H2O + ITP -> H+ + IMP + Diphosphate | cytosol | 3.6.1.8 | WP_018978311.1 or WP_018978485.1 | -
Cytosine deaminase | Cytosine + H+ + H2O -> Ammonium + Uracil | cytosol | 3.5.4.1 | WP_083923763.1 | -
Deoxyuridine phosphorylase | Deoxyuridine + Phosphate <-> 2-Deoxy-D-ribose 1-phosphate + Uracil | cytosol | 2.4.2.4 | WP_018978931.1 or WP_026293844.1 | -
Purine-nucleoside phosphorylase (Deoxyadenosine) | Deoxyadenosine + Phosphate <-> 2-Deoxy-D-ribose 1-phosphate + Adenine | cytosol | 2.4.2.1 | WP_018977286.1 or WP_018977578.1 or WP_018978931.1 | -
Purine-nucleoside phosphorylase (Deoxyguanosine) | Deoxyguanosine + Phosphate <-> 2-Deoxy-D-ribose 1-phosphate + Guanine | cytosol | 2.4.2.4 | WP_018977286.1 or WP_018977578.1 or WP_018978931.1 | -
Purine-nucleoside phosphorylase (Deoxyinosine) | Deoxyinosine + Phosphate <-> 2-Deoxy-D-ribose 1-phosphate + Hypoxanthine | cytosol | 2.4.2.4 | WP_018977286.1 or WP_018977578.1 or WP_018978931.1 | -
Thymidine phosphorylase | Phosphate + Thymidine <-> 2-Deoxy-D-ribose 1-phosphate + Thymine | cytosol | 2.4.2.4 | WP_026293844.1 | -
Hypoxanthine phosphoribosyltransferase (Hypoxanthine) | Hypoxanthine + 5-Phospho-alpha-D-ribose 1-diphosphate -> IMP + Diphosphate | cytosol | 2.4.2.8 | WP_018978492.1 | -
Purine-nucleoside phosphorylase (Inosine) | Inosine + Phosphate <-> Hypoxanthine + Alpha-D-Ribose 1-phosphate | cytosol | 2.4.2.15 | WP_018977286.1 or WP_018977578.1 or WP_018978931.1 | -
Purine-nucleoside phosphorylase (Adenosine) | Adenosine + Phosphate <-> Adenine + Alpha-D-Ribose 1-phosphate | cytosol | 2.4.2.1 | WP_018977286.1 or WP_018977578.1 or WP_018978931.1 | -
Adenine phosphoribosyltransferase | Adenine + 5-Phospho-alpha-D-ribose 1-diphosphate -> AMP + Diphosphate | cytosol | 2.4.2.8 | WP_018975855.1 | -
Purine-nucleoside phosphorylase (Guanosine) | Guanosine + Phosphate <-> Guanine + Alpha-D-Ribose 1-phosphate | cytosol | 2.4.2.15 | WP_018977286.1 or WP_018977578.1 or WP_018978931.1 | -
Guanine phosphoribosyltransferase | Guanine + 5-Phospho-alpha-D-ribose 1-diphosphate -> GMP + Diphosphate | cytosol | 2.4.2.8 | WP_018975855.1 or WP_018978492.1 | -
Guanylate kinase (GMP:ATP) | ATP + GMP <-> ADP + GDP | cytosol | 2.7.4.8 | WP_018975562.1 or WP_018976920.1 | -
5'-nucleotidase (GMP) | GMP + H2O -> Guanosine + Phosphate | cytosol | 3.1.3.5 | WP_040924845.1 | -
Purine-nucleoside phosphorylase (Xanthosine) | Phosphate + Xanthosine <-> Alpha-D-Ribose 1-phosphate + Xanthine | cytosol | 2.4.2.1 | WP_018977286.1 or WP_018977578.1 or WP_018978931.1 | -
Pyrimidine-nucleoside phosphorylase (uracil) | Phosphate + Uridine <-> Alpha-D-Ribose 1-phosphate + Uracil | cytosol | 2.4.2.3 | WP_026293844.1 | -
Uracil phosphoribosyltransferase | 5-Phospho-alpha-D-ribose 1-diphosphate + Uracil -> Diphosphate + UMP | cytosol | 2.4.2.9 | WP_018975658.1 or WP_018976796.1 | -
5'-nucleotidase (UMP) | H2O + UMP -> Phosphate + Uridine | cytosol | 3.1.3.5 | WP_018975101.1 or WP_040924845.1 | -
Uridine kinase  ATPUridine | ATP + Uridine -> ADP + H+ + UMP | cytosol | 2.7.1.48 | WP_018977976.1 | -
UMP kinase | ATP + UMP <-> ADP + UDP | cytosol | 2.7.4.4 | WP_018976388.1 or WP_026293554.1 | -
Uridine kinase (GTP:Uridine) | GTP + Uridine -> GDP + H+ + UMP | cytosol | 2.7.1.48 | WP_018977976.1 | -
Xanthine phosphoribosyltransferase | 5-Phospho-alpha-D-ribose 1-diphosphate + Xanthine -> Diphosphate + Xanthosine 5'-phosphate | cytosol | 2.4.2.8 | WP_018975204.1 or WP_018977841.1 | -
5'-nucleotidase (XMP) | H2O + Xanthosine 5'-phosphate -> Phosphate + Xanthosine | cytosol | 3.1.3.5 | WP_040924845.1 | -
Xanthosine hydrolase | H2O + Xanthosine -> D-Ribose + Xanthine | cytosol | 3.2.2.1 | WP_051086729.1 | -
Cytidylate kinase (CMP) | ATP + CMP <-> ADP + CDP | cytosol | 2.7.4.25 | WP_018976388.1 | -
Nucleoside-diphosphate kinase (ATP:CDP) | ATP + CDP <-> ADP + CTP | cytosol | 2.7.4.6 | WP_018976402.1 | -
Nucleoside-triphosphatase (CTP) | CTP + H2O -> CDP + H+ + Phosphate | cytosol | 3.6.1.5 | WP_018975552.1 | -
Ribonucleoside-diphosphate reductase (CDP) | CDP + Reduced thioredoxin -> DCDP + H2O + Oxidized thioredoxin | cytosol | 1.17.4.1 | WP_018976753.1 | -
Cytidylate kinase (dCMP) | ATP + DCMP <-> ADP + DCDP | cytosol | 2.7.4.25 | WP_018976388.1 | -
Nucleoside-diphosphate kinase (ATP:dCDP) | ATP + DCDP <-> ADP + DCTP | cytosol | 2.7.4.6 | WP_018976402.1 | -
Nucleoside triphosphate pyrophosphorylase (dctp) | DCTP + H2O -> DCMP + H+ + Diphosphate | cytosol | 3.6.1.65 | WP_018975294.1 or WP_018975728.1 or WP_018978485.1 | -
5'-nucleotidase (dCMP) | DCMP + H2O -> Deoxycytidine + Phosphate | cytosol | 3.1.3.89 | WP_040924845.1 or WP_083923453.1 | -
Deoxycytidine deaminase | Deoxycytidine + H+ + H2O -> Deoxyuridine + Ammonium | cytosol | 3.5.4.5 | WP_018975712.1 | -
Deoxyuridine kinase (ATP:Deoxyuridine) | ATP + Deoxyuridine -> ADP + DUMP + H+ | cytosol | 2.7.1.21 | WP_018978941.1 | -
5'-nucleotidase (dUMP) | DUMP + H2O -> Deoxyuridine + Phosphate | cytosol | 3.1.3.89 | WP_018975101.1 or WP_040924845.1 or WP_083923453.1 | -
Thymidylate synthase | DUMP + 5,10-Methylenetetrahydrofolate -> 7,8-Dihydrofolate + DTMP | cytosol | 2.1.1.45 | WP_018977664.1 | -
DTMP kinase | ATP + DTMP <-> ADP + DTDP | cytosol | 2.7.4.9 | WP_018978458.1 | -
Nucleoside-diphosphate kinase (ATP:dTDP) | ATP + DTDP <-> ADP + DTTP | cytosol | 2.7.4.6 | WP_018976402.1 | -
Nucleoside triphosphate pyrophosphorylase (dttp) | DTTP + H2O -> DTMP + H+ + Diphosphate | cytosol | 3.6.1.19 | WP_018978485.1 | -
5'-nucleotidase (dTMP) | DTMP + H2O -> Phosphate + Thymidine | cytosol | 3.1.3.89 | WP_018975101.1 or WP_040924845.1 or WP_083923453.1 | -
Thymidine kinase (ATP:thymidine) | ATP + Thymidine -> ADP + DTMP + H+ | cytosol | 2.7.1.21 | WP_018978941.1 | -
Uridylate kinase (dUMP) | ATP + DUMP <-> ADP + DUDP | cytosol | 2.7.4.9 | WP_018976388.1 or WP_018978458.1 or WP_026293554.1 | -
Nucleoside-diphosphate kinase (ATP:dUDP) | ATP + DUDP <-> ADP + DUTP | cytosol | 2.7.4.6 | WP_018976402.1 | -
DUTP diphosphatase | DUTP + H2O -> DUMP + H+ + Diphosphate | cytosol | 3.6.1.23 | WP_040924837.1 | -
Nucleoside triphosphate pyrophosphorylase (ctp) | CTP + H2O -> CMP + H+ + Diphosphate | cytosol | 3.6.1.8 | WP_018975294.1 or WP_018975728.1 or WP_018978485.1 | -
Ribonucleoside triphosphate reductase  CTP | CTP + Reduced thioredoxin -> DCTP + H2O + Oxidized thioredoxin | cytosol | 1.17.4.2 | WP_018975994.1 or WP_018977805.1 | -
Diguanylate cyclase | 2 GTP -> 2 Diphosphate + Cyclic diguanosine monophosphate | cytosol | - | WP_018975417.1 or WP_018975924.1 or WP_018976163.1 or WP_018976174.1 or WP_018976231.1 or WP_018977393.1 or WP_018977812.1 or WP_018978172.1 or WP_018978580.1 or WP_018978698.1 or WP_018978721.1 or WP_083923473.1 or WP_083923538.1 or WP_083923695.1 | -
GTP amine hydrolysis (spontaneous) | GTP + H+ + H2O -> Ammonium + XTP | cytosol | - | none (spontaneous) | -
Nucleoside triphosphate pyrophosphorylase (xtp) | H2O + XTP -> H+ + Diphosphate + Xanthosine 5'-phosphate | cytosol | 3.6.1.66 | WP_018978311.1 | -
Linear diguanylate phosphodiesterase | H2O + 5-Phosphoguanylyl(3->5)guanosine -> 2 GMP + H+ | cytosol | - | - | -
Nucleoside-diphosphate kinase (ATP:GDP) | ATP + GDP <-> ADP + GTP | cytosol | 2.7.4.6 | WP_018976402.1 | -
Nucleoside-diphosphate kinase (ATP:UDP) | ATP + UDP <-> ADP + UTP | cytosol | 2.7.4.6 | WP_018976402.1 | -
Nucleoside triphosphate pyrophosphorylase (utp) | H2O + UTP -> H+ + Diphosphate + UMP | cytosol | 3.6.1.8 | WP_018978485.1 | -
Ribonucleoside triphosphate reductase  UTP | Reduced thioredoxin + UTP -> DUTP + H2O + Oxidized thioredoxin | cytosol | 1.17.4.2 | WP_018975994.1 or WP_018977805.1 | -
Nicotinate-nucleotide adenylyltransferase | ATP + H+ + Nicotinate D-ribonucleotide <-> Deamino-NAD+ + Diphosphate | cytosol | 2.7.7.18 | WP_018975782.1 | -
5'-nucleotidase (CMP) | CMP + H2O -> Cytidine + Phosphate | cytosol | 3.1.3.91 | WP_040924845.1 | -
Cytidine deaminase | Cytidine + H+ + H2O -> Ammonium + Uridine | cytosol | 3.5.4.5 | WP_018975712.1 | -
ATP:cytidine 5'-phosphotransferase | ATP + Cytidine -> ADP + CMP + H+ | cytosol | 2.7.1.48 | WP_018977976.1 | -
Cytidine kinase (GTP) | Cytidine + GTP -> CMP + GDP + H+ | cytosol | 2.7.1.48 | WP_018977976.1 | -
5'-nucleotidase (AMP) | AMP + H2O -> Adenosine + Phosphate | cytosol | 3.1.3.5 | WP_040924845.1 | -
Adenosine deaminase | Adenosine + H+ + H2O -> Inosine + Ammonium | cytosol | 3.5.4.4 | WP_018978964.1 | -
Inosine hydrolase | H2O + Inosine -> Hypoxanthine + D-Ribose | cytosol | 3.2.2.8 | WP_051086729.1 | -
Adenosine kinase | Adenosine + ATP -> ADP + AMP + H+ | cytosol | 2.7.1.74 | WP_018977141.1 | -
Nucleoside-triphosphatase (GTP) | GTP + H2O -> GDP + H+ + Phosphate | cytosol | 3.6.5.6 | WP_018975552.1 | -
Nucleoside triphosphate pyrophosphorylase (gtp) | GTP + H2O -> GMP + H+ + Diphosphate | cytosol | 3.6.1.8 | WP_018975294.1 or WP_018978485.1 | -
Nucleoside triphosphate pyrophosphorylase (atp) | ATP + H2O -> AMP + H+ + Diphosphate | cytosol | 3.6.1.8 | WP_018978485.1 | -
Nucleoside triphosphate tripolyhydrolase | GTP + H2O -> Guanosine + Inorganic triphosphate | cytosol | - | WP_018975959.1 | -
3',5'-cyclic-nucleotide phosphodiesterase | CAMP + H2O -> AMP + H+ | cytosol | 3.1.4.53 | WP_018977091.1 or WP_018978924.1 | -
Ribonucleoside-diphosphate reductase (ADP) | ADP + Reduced thioredoxin -> DADP + H2O + Oxidized thioredoxin | cytosol | 1.17.4.1 | WP_018976753.1 | -
Deoxyadenylate kinase | ATP + DAMP <-> ADP + DADP | cytosol | 2.7.4.3 | WP_018976428.1 or WP_018978348.1 | -
Nucleoside-diphosphate kinase (ATP:dADP) | ATP + DADP <-> ADP + DATP | cytosol | 2.7.4.6 | WP_018976402.1 | -
DATP amine hydrolysis (spontaneous) | DATP + H+ + H2O -> DITP + Ammonium | cytosol | - | none (spontaneous) | -
Nucleoside triphosphate pyrophosphorylase (ditp) | DITP + H2O -> DIMP + H+ + Diphosphate | cytosol | 3.6.1.66 | WP_018978311.1 or WP_018978485.1 | -
5'-nucleotidase (dIMP) | DIMP + H2O -> Deoxyinosine + Phosphate | cytosol | - | WP_083923453.1 | -
Nucleoside triphosphate pyrophosphorylase (datp) | DATP + H2O -> DAMP + H+ + Diphosphate | cytosol | 3.6.1.19 | WP_018978485.1 | -
5'-nucleotidase (dAMP) | DAMP + H2O -> Deoxyadenosine + Phosphate | cytosol | 3.1.3.89 | WP_040924845.1 or WP_083923453.1 | -
Deoxyadenosine deaminase | Deoxyadenosine + H+ + H2O -> Deoxyinosine + Ammonium | cytosol | 3.5.4.4 | WP_018978964.1 | -
Ribonucleoside-diphosphate reductase (GDP) | GDP + Reduced thioredoxin -> DGDP + H2O + Oxidized thioredoxin | cytosol | 1.17.4.1 | WP_018976753.1 | -
Deoxyguanylate kinase (dGMP:ATP) | ATP + DGMP <-> ADP + DGDP | cytosol | 2.7.4.8 | WP_018975562.1 or WP_018976920.1 | -
Nucleoside-diphosphate kinase (ATP:dGDP) | ATP + DGDP <-> ADP + DGTP | cytosol | 2.7.4.6 | WP_018976402.1 | -
Nucleoside triphosphate pyrophosphorylase (dgtp) | DGTP + H2O -> DGMP + H+ + Diphosphate | cytosol | 3.6.1.19 | WP_018975294.1 or WP_018978485.1 | -
5'-nucleotidase (dGMP) | DGMP + H2O -> Deoxyguanosine + Phosphate | cytosol | 3.1.3.89 | WP_040924845.1 or WP_083923453.1 | -
Nucleoside triphosphate tripolyhydrolase | DGTP + H2O -> Deoxyguanosine + Inorganic triphosphate | cytosol | 3.1.5.1 | WP_018975959.1 | -
Ribonucleoside-diphosphate reductase (UDP) | Reduced thioredoxin + UDP -> DUDP + H2O + Oxidized thioredoxin | cytosol | 1.17.4.1 | WP_018976753.1 | -
Ribonucleoside triphosphate reductase  ATP | ATP + Reduced thioredoxin -> DATP + H2O + Oxidized thioredoxin | cytosol | 1.17.4.2 | WP_018975994.1 or WP_018977805.1 | -
Ribonucleoside triphosphate reductase  GTP | GTP + Reduced thioredoxin -> DGTP + H2O + Oxidized thioredoxin | cytosol | 1.17.4.2 | WP_018975994.1 or WP_018977805.1 | -

Genes: WP_040924845.1, WP_018978964.1, WP_018978348.1, WP_018977141.1, WP_018975855.1, WP_083923763.1, WP_018975712.1, WP_018977976.1, WP_018976388.1, WP_018976428.1, WP_018975562.1, WP_018976920.1, WP_018975417.1, WP_018975924.1, WP_018976163.1, WP_018976174.1, WP_018976231.1, WP_018977393.1, WP_018977812.1, WP_018978172.1, WP_018978580.1, WP_018978698.1, WP_018978721.1, WP_083923473.1, WP_083923538.1, WP_083923695.1, WP_018978458.1, WP_018978941.1, WP_018978931.1, WP_026293844.1, WP_040924837.1, WP_018978492.1, WP_051086729.1, WP_018976402.1, WP_018975782.1, WP_018975101.1, WP_083923453.1, WP_018975552.1, WP_018975294.1, WP_018978485.1, WP_018978311.1, WP_018975728.1, WP_018975959.1, WP_018977091.1, WP_018978924.1, WP_018977286.1, WP_018977578.1, WP_018976753.1, WP_018975994.1, WP_018977805.1, WP_018977664.1, WP_026293554.1, WP_018975658.1, WP_018976796.1, WP_018975204.1, WP_018977841.1